Selenocysteinyl-tRNA(Sec) biosynthesis in Aspergillus tamarii

Class: Aminoacyl-tRNA biosynthesis. Proteins placed by automatic annotation (unreviewed entries).

Other members. Genes: BDV40DRAFT_274474 (A0A5N6UKK4), BDV40DRAFT_264948 (A0A5N6UV92)
